L-tryptophan biosynthesis in Pullulanibacillus pueri

Class: Amino-acid biosynthesis. Proteins placed by automatic annotation (unreviewed entries).

Sub-pathway: L-tryptophan from chorismate
Step 1 of 5: anthranilate synthase (EC 4.1.3.27). Genes: GCM10007096_07930 (A0A8J2ZT54)
  chorismate + L-glutamine = anthranilate + pyruvate + L-glutamate + H(+) [RHEA:21732]
Step 2 of 5: anthranilate phosphoribosyltransferase (EC 2.4.2.18). Genes: trpD (GCM10007096_13190, A0A8J2ZUP1)
  N-(5-phospho-beta-D-ribosyl)anthranilate + diphosphate = 5-phospho-alpha-D-ribose 1-diphosphate + anthranilate [RHEA:11768]
Step 4 of 5: indole-3-glycerol-phosphate synthase (EC 4.1.1.48). Genes: trpC (GCM10007096_13180, A0A8J2ZUA4)
  1-(2-carboxyphenylamino)-1-deoxy-D-ribulose 5-phosphate + H(+) = (1S,2R)-1-C-(indol-3-yl)glycerol 3-phosphate + CO2 + H2O [RHEA:23476]
Step 5 of 5: tryptophan synthase (EC 4.2.1.20). Genes: trpA (GCM10007096_13160, A0A8J2ZUJ0)
  (1S,2R)-1-C-(indol-3-yl)glycerol 3-phosphate + L-serine = D-glyceraldehyde 3-phosphate + L-tryptophan + H2O [RHEA:10532]
Step 5 of 5: tryptophan synthase (EC 4.2.1.20); phosphoribosylanthranilate isomerase (EC 5.3.1.24). Genes: trpB (GCM10007096_13170, A0A8J2ZU68)
  (1S,2R)-1-C-(indol-3-yl)glycerol 3-phosphate + L-serine = D-glyceraldehyde 3-phosphate + L-tryptophan + H2O [RHEA:10532]
  N-(5-phospho-beta-D-ribosyl)anthranilate = 1-(2-carboxyphenylamino)-1-deoxy-D-ribulose 5-phosphate [RHEA:21540]
